Isopentenyl diphosphate biosynthesis via DXP pathway in Cellulomonas soli

Class: Isoprenoid biosynthesis. Proteins placed by automatic annotation (unreviewed entries).

Sub-pathway: isopentenyl diphosphate from 1-deoxy-D-xylulose 5-phosphate
Step 1 of 6: 1-deoxy-D-xylulose-5-phosphate reductoisomerase (EC 1.1.1.267). Genes: dxr (CSO01_12360, A0A512PBD2)
  2-C-methyl-D-erythritol 4-phosphate + NADP(+) = 1-deoxy-D-xylulose 5-phosphate + NADPH + H(+) [RHEA:13717]
Step 3 of 6: 4-(cytidine 5'-diphospho)-2-C-methyl-D-erythritol kinase (EC 2.7.1.148). Genes: ispE (CSO01_31910, A0A512PGY9)
  4-CDP-2-C-methyl-D-erythritol + ATP = 4-CDP-2-C-methyl-D-erythritol 2-phosphate + ADP + H(+) [RHEA:18437]
Step 5 of 6: (E)-4-hydroxy-3-methylbut-2-enyl-diphosphate synthase (flavodoxin) (EC 1.17.7.3). Genes: gcpE (CSO01_12500, A0A512PBF8)
  (2E)-4-hydroxy-3-methylbut-2-enyl diphosphate + oxidized [flavodoxin] + H2O + 2 H(+) = 2-C-methyl-D-erythritol 2,4-cyclic diphosphate + reduced [flavodoxin] [RHEA:43604]
Step 6 of 6: 4-hydroxy-3-methylbut-2-enyl diphosphate reductase (EC 1.17.7.4). Genes: ispH (CSO01_28000, A0A512PFV7)
  isopentenyl diphosphate + 2 oxidized [2Fe-2S]-[ferredoxin] + H2O = (2E)-4-hydroxy-3-methylbut-2-enyl diphosphate + 2 reduced [2Fe-2S]-[ferredoxin] + 2 H(+) [RHEA:24488]
  dimethylallyl diphosphate + 2 oxidized [2Fe-2S]-[ferredoxin] + H2O = (2E)-4-hydroxy-3-methylbut-2-enyl diphosphate + 2 reduced [2Fe-2S]-[ferredoxin] + 2 H(+) [RHEA:24825]
